Organism: Pseudomonas taiwanensis. Proteins placed by automatic annotation (unreviewed entries).

Member: pyruvate, water dikinase (EC 2.7.9.2). Genes: ppsA (ICN73_14600, A0A7L9G9P4)
  pyruvate + ATP + H2O = phosphoenolpyruvate + AMP + phosphate + 2 H(+) [RHEA:11364]
Member: glucose-6-phosphate isomerase (EC 5.3.1.9). Genes: pgi (ICN73_13290, A0A7L9G9B0), pgi (ICN73_10280, A0A7L9GLL7)
  alpha-D-glucose 6-phosphate = beta-D-fructose 6-phosphate [RHEA:11816]
Member: triose-phosphate isomerase (EC 5.3.1.1). Genes: tpiA (ICN73_10195, A0A7L9GLN0)
  D-glyceraldehyde 3-phosphate = dihydroxyacetone phosphate [RHEA:18585]
Member: phosphoenolpyruvate carboxykinase (ATP) (EC 4.1.1.49). Genes: pckA (ICN73_05340, A0A7L9GIK0)
  oxaloacetate + ATP = phosphoenolpyruvate + ADP + CO2 [RHEA:18617]

Pathway: gluconeogenesis (carbohydrate biosynthesis) in Pseudomonas taiwanensis.
